Lysine degradation - Actinomadura citrea
KEGG pathway acir00310
Organism: Actinomadura citrea (Prokaryotes > Bacteria > Actinomycetota > Actinomadura)
Genes are placed on KEGG's reference pathway by orthology. The organism may not use every step.
Class: Metabolism > Amino acid metabolism

Reactions:
5-Aminopentanoate <=> 5-Oxopentanoate. 5-Aminopentanoate + 2-Oxoglutarate <=> 5-Oxopentanoate + L-Glutamate (R02274, EC 2.6.1.48). Catalysed by 4-aminobutyrate aminotransferase / (S)-3-amino-2-methylpropionate transaminase / 5-aminovalerate transaminase: gabT (OG979_28310).
5-Oxopentanoate <=> Glutarate. 5-Oxopentanoate + NAD+ + H2O <=> Glutarate + NADH + H+ (R02401, EC 1.2.1.20). Catalysed by succinate-semialdehyde dehydrogenase / glutarate-semialdehyde dehydrogenase: OG979_23115, OG979_39875.
(S)-2-Hydroxyglutarate => 2-Oxoglutarate. (S)-2-Hydroxyglutarate + Quinone <=> 2-Oxoglutarate + Hydroquinone (R12217, EC 1.1.5.13). Catalysed by (S)-2-hydroxyglutarate dehydrogenase: lhgO (OG979_08730).
Glutaryl-CoA => Crotonoyl-CoA. Glutaryl-CoA + Electron-transferring flavoprotein <=> Crotonoyl-CoA + Reduced electron-transferring flavoprotein + CO2 (R02488, EC 1.3.8.6). Catalysed by glutaryl-CoA dehydrogenase: OG979_14830, OG979_40970.
Crotonoyl-CoA => (S)-3-Hydroxybutanoyl-CoA. (S)-3-Hydroxybutanoyl-CoA <=> Crotonoyl-CoA + H2O (R03026, EC 4.2.1.17). Catalysed by enoyl-CoA hydratase: OG979_07530, OG979_32600.
Acetoacetyl-CoA => Acetyl-CoA. 2 Acetyl-CoA <=> CoA + Acetoacetyl-CoA (R00238, EC 2.3.1.16, 2.3.1.9). Catalysed by acetyl-CoA C-acetyltransferase: OG979_00545, OG979_07910, OG979_10865, OG979_12345, OG979_16650, OG979_24580, OG979_25500, OG979_26545.
L-Lysine <=> D-Lysine (R00460, EC 5.1.1.10). Catalysed by amino-acid racemase: OG979_36995.
Enzyme N6-(dihydrolipoyl)lysine => Enzyme N6-(lipoyl)lysine. Enzyme N6-(dihydrolipoyl)lysine + NAD+ <=> Enzyme N6-(lipoyl)lysine + NADH + H+ (R07618, EC 1.8.1.4). Catalysed by dihydrolipoyl dehydrogenase: lpdA (OG979_04835), lpdA (OG979_26155).
L-Lysine <=> (3S)-3,6-Diaminohexanoate (R00461, EC 5.4.3.2). Catalysed by lysine 2,3-aminomutase: OG979_38005.
(3S)-3,6-Diaminohexanoate <=> (3S,5S)-3,5-Diaminohexanoate (R03275, EC 5.4.3.3). Catalysed by beta-lysine 5,6-aminomutase alpha subunit: OG979_38035; beta-lysine 5,6-aminomutase beta subunit: OG979_38040.
(3S,5S)-3,5-Diaminohexanoate <=> (S)-5-Amino-3-oxohexanoic acid. (3S,5S)-3,5-Diaminohexanoate + H2O + NAD+ <=> (S)-5-Amino-3-oxohexanoic acid + Ammonia + NADH + H+ (R03349, EC 1.4.1.11). Catalysed by L-erythro-3,5-diaminohexanoate dehydrogenase: OG979_38010.
(S)-5-Amino-3-oxohexanoic acid => Acetoacetate + L-3-Aminobutyryl-CoA. (S)-5-Amino-3-oxohexanoic acid + Acetyl-CoA <=> L-3-Aminobutyryl-CoA + Acetoacetate (R10564, EC 2.3.1.247). Catalysed by 3-keto-5-aminohexanoate cleavage enzyme: OG979_13325.
L-3-Aminobutyryl-CoA => Crotonoyl-CoA. L-3-Aminobutyryl-CoA <=> Crotonoyl-CoA + Ammonia (R03030, EC 4.3.1.14). Catalysed by 3-aminobutyryl-CoA ammonia-lyase: OG979_38045.
D-Lysine <=> (2R,5S)-2,5-Diaminohexanoate (R02852, EC 5.4.3.3). Catalysed by beta-lysine 5,6-aminomutase alpha subunit: OG979_38035; beta-lysine 5,6-aminomutase beta subunit: OG979_38040.
4-Trimethylammoniobutanal => 4-Trimethylammoniobutanoate. 4-Trimethylammoniobutanal + NAD+ + H2O <=> 4-Trimethylammoniobutanoate + NADH + H+ (R03283, EC 1.2.1.3). Catalysed by aldehyde dehydrogenase (NAD+): OG979_01205, OG979_07035, OG979_12260, OG979_31955.
